Gut microbiome atlas model msp_1267: Glycerolipid metabolism
Organism: unclassified Ruminococcaceae (metagenomic species pangenome msp_1267)
9 reactions.
The model file names no subsystems; reactions are grouped by the subsystem or pathway that their identifiers have in BiGG, VMH, KEGG or MetaCyc, so a group may be only a fragment of its pathway.

1. Glycerol:NAD+ oxidoreductase, EC 1.1.1.1, 1.1.1.2, 1.1.1.21, 1.1.1.72
   NADH + H+ + D-Glyceraldehyde → NAD + Glycerol  (cytosol)

2. ATP:glycerol 3-phosphotransferase, EC 2.7.1.30
   ATP + Glycerol → ADP + Glycerol-3-phosphate  (cytosol)

3. acyl-CoA:sn-glycerol-3-phosphate 1-O-acyltransferase, EC 2.3.1.15
   Glycerol-3-phosphate + Acyl-CoA → CoA + 1-Acyl-sn-glycerol 3-phosphate  (cytosol)

4. 1-acylglycerol-3-phosphate O-acyltransferase, EC 2.3.1.51
   1-Acyl-sn-glycerol 3-phosphate + Acyl-CoA → CoA + 1,2-diacyl-sn-glycerol 3-phosphate  (cytosol)

5. Glycerol:NADP+ oxidoreductase, EC 1.1.1.1, 1.1.1.2, 1.1.1.21, 1.1.1.72
   NADPH + H+ + D-Glyceraldehyde → NADP + Glycerol  (cytosol)

6. Glycerol-ester acylhydrolase, EC 3.1.1.23, 3.1.1.79
   H2O + Glyceride → Carboxylic acid + H+ + Glycerol  (cytosol)

7. propane-1,3-diol:NAD+ 1-oxidoreductase, EC 1.1.1.202
   NADH + H+ + 3-Hydroxypropanal → NAD + 1,3-Propanediol  (cytosol)

8. ATP:1,2-diacylglycerol 3-phosphotransferase, EC 2.7.1.107
   ATP + 1,2-Diacyl-sn-glycerol → ADP + 1,2-diacyl-sn-glycerol 3-phosphate  (cytosol)

9. Digalactosyl-diacylglycerol galactohydrolase, EC 3.2.1.22
   H2O + DGDG → Galactose + MGDG  (cytosol)